Polyprenyl Metabolism in Streptomyces cinnamoneus ATCC 12686
Subsystem of EMBL GEMs Streptomyces cinnamoneus ATCC 12686, a genome-scale metabolic model of Streptomyces cinnamoneus ATCC 12686. It holds 4 reactions and 1 gene.
The model file names no subsystems; reactions are grouped by the subsystem or pathway that their identifiers have in BiGG, VMH, KEGG or MetaCyc, so a group may be only a fragment of its pathway.

reaction | equation | compartment | EC | gene rule | PMID
DCPDPS | Farnesyl diphosphate + 7 Isopentenyl diphosphate => 7 Diphosphate + (E,E,E,E,E,E,E,Z,Z) Decaprenyl diphosphate | cytosol | - | - | -
UDPDPS2 | Isopentenyl diphosphate + (E,E,E,E,E,E,E,Z,Z) Decaprenyl diphosphate => Diphosphate + Undecaprenyl diphosphate | cytosol | - | WP_071966597.1 | -
Decaprenyl synthase | Farnesyl diphosphate + 7 Isopentenyl diphosphate => 7 Diphosphate + All trans Decaprenyl diphosphate | cytosol | 2.5.1.91 | - | -
Undecaprenyl-diphosphate synthase | Isopentenyl diphosphate + All trans Decaprenyl diphosphate => Diphosphate + Undecaprenyl diphosphate | cytosol | - | WP_071966597.1 | -